Organism: Cupriavidus necator H16. Proteins placed by automatic annotation (unreviewed entries).

Member: lipid IVA 3-deoxy-D-manno-octulosonic acid transferase (EC 2.4.99.12). Genes: kdtA (H16_A2883, Q0K7R2)
  lipid IVA (E. coli) + CMP-3-deoxy-beta-D-manno-octulosonate = alpha-Kdo-(2->6)-lipid IVA (E. coli) + CMP + H(+) [RHEA:28066]

Pathway: LPS core biosynthesis (bacterial outer membrane biogenesis) in Cupriavidus necator H16.
